Organism: Coccomyxa subellipsoidea C-169. PlantSEED functional roles with their genes and reactions; genes were assigned by protein similarity to curated Arabidopsis enzymes.

CDP-diacylglycerol--glycerol-3-phosphate 3-phosphatidyltransferase (EC 2.7.8.5)
  genes: 67701
  Glycerol-3-phosphate + CDP-1,2-dipalmitoylglycerol <=> CMP + H+ + 1,2-dipalmitoyl-phosphatidylglycerol-phosphate
  Glycerol-3-phosphate + CDP-1-18:1(9Z)-2-16:0-glycerol <=> CMP + H+ + phosphatidylglycerophosphate (1-18:1(9Z), 2-16:1)
Cardiolipin synthetase (EC 2.7.8.-)
  genes: 41769
  CDPDIACYLGLYCEROL + L-1-PHOSPHATIDYL-GLYCEROL <=> CMP + H+ + CARDIOLIPIN

PlantSEED subsystem: Cardiolipin biosynthesis.
Class: Lipids
MetaCyc pathways covered: cardiolipin biosynthesis II